Carbohydrate-active enzymes of one genome, by CAZy family (locus or protein name [GenBank protein]).
Glycoside Hydrolases (GH) in 15 proteins; GlycosylTransferases (GT) in 50 proteins; Polysaccharide Lyases (PL) in 3 proteins; Carbohydrate Esterases (CE) in 4 proteins; Carbohydrate-Binding Modules (CBM) in 7 proteins

GH3 (1): HUE50_10600 [QOH14339.1]
GH5 (1): HUE50_07765 [QOH13846.1]
GH13 (1): HUE50_05430 [QOH15039.1]
GH19 (2): HUE50_02555 [QOH12926.1]; HUE50_05485 [QOH13444.1]
GH23 (1): HUE50_01960 [QOH12815.1]
GH23+CBM50+CBM50+CBM50+CBM50 (1): HUE50_07315 [QOH13767.1]
GH25 (1): HUE50_03415 [QOH13064.1]
GH73 (1): HUE50_13075 [QOH14786.1]
GH73+CBM50 (1): HUE50_02645 [QOH12943.1]
GH104 (1): HUE50_00210 [QOH12496.1]
GH163 (1): HUE50_05135 [QOH13380.1]
GH166 (1): HUE50_04460 [QOH13255.1]
GH171 (1): HUE50_09890 [QOH15090.1]
GH191 (1): HUE50_12020 [QOH14600.1]
GT2 (20): HUE50_02000 [QOH12823.1]; HUE50_00740 [QOH12589.1]; HUE50_02835 [QOH12979.1]; HUE50_01080 [QOH12653.1]; HUE50_00750 [QOH12591.1]; HUE50_08950 [QOH14059.1]; HUE50_04610 [QOH13283.1]; HUE50_03510 [QOH13081.1]; HUE50_03545 [QOH13088.1]; HUE50_05145 [QOH13382.1]; HUE50_10665 [QOH14352.1]; HUE50_07965 [QOH13878.1]; HUE50_03470 [QOH13074.1]; HUE50_11990 [QOH14594.1]; HUE50_11890 [QOH14575.1]; HUE50_06120 [QOH13552.1]; HUE50_07750 [QOH13843.1]; HUE50_11895 [QOH14576.1]; HUE50_03465 [QOH13073.1]; HUE50_11875 [QOH14572.1]
GT4 (10): HUE50_00735 [QOH12588.1]; HUE50_03600 [QOH13098.1]; HUE50_13570 [QOH14882.1]; HUE50_03460 [QOH13072.1]; HUE50_03475 [QOH13075.1]; HUE50_10605 (BshA) [QOH14340.1]; HUE50_03520 [QOH13083.1]; HUE50_04470 (PelF) [QOH15033.1]; HUE50_03450 [QOH13070.1]; HUE50_03440 [QOH13068.1]
GT5 (1): HUE50_08905 (fragment) [QOH15079.1]
GT9 (1): HUE50_08005 [QOH13883.1]
GT19 (1): HUE50_05355 (LpxB) [QOH13421.1]
GT28 (1): HUE50_04965 (MurG) [QOH13350.1]
GT30 (1): HUE50_09645 [QOH14183.1]
GT51 (4): HUE50_07160 (MtgA) [QOH13740.1]; HUE50_04230 (PbpC) [QOH13219.1]; HUE50_07720 [QOH13837.1]; HUE50_08870 [QOH14044.1]
GT119 (2): HUE50_05295 [QOH13410.1]; HUE50_04970 [QOH13351.1]
GTnc (9): HUE50_01300 [QOH12696.1]; HUE50_00320 [QOH12514.1]; HUE50_03530 [QOH13085.1]; HUE50_08150 [QOH13911.1]; HUE50_11065 [QOH14427.1]; HUE50_11880 [QOH14573.1]; HUE50_03615 [QOH13101.1]; HUE50_07770 [QOH13847.1]; HUE50_03515 [QOH13082.1]
PL8 (1): HUE50_07940 [QOH13873.1]
PL9 (1): HUE50_04430 [QOH13250.1]
PLnc (1): HUE50_01700 (fragment) [QOH12769.1]
CE4 (2): HUE50_09575 [QOH14175.1]; HUE50_04640 [QOH13288.1]
CE11 (1): HUE50_00525 [QOH12550.1]
CE14 (1): HUE50_13685 (Bshb1) [QOH14897.1]
CBM32 (2): HUE50_04100 [QOH13194.1]; HUE50_08015 [QOH13885.1]
CBM50+CBM50+CBM50 (1): HUE50_02235 [QOH12868.1]
CBM50+CBM50+CBM50+CBM50 (2): HUE50_11820 [QOH14563.1]; HUE50_11825 [QOH14564.1]

Together, these records describe Flavobacterium columnare F2R72.